# Cell division > DNA replication > telomere replication > telomere integrity maintenance complex > component STN1

Organism: Physcomitrium patens
Source: MapMan bin assignment (MapMan store resource 542)

Genes assigned to this bin (1):
- pp3c1_6180v3.1

Identifier: 13.1.5.2.1
Parent bin: Cell division > DNA replication > telomere replication > telomere integrity maintenance complex
